Pathway: Biosynthesis of vancomycin group antibiotics - Desulforamulus reducens
KEGG pathway drm01055
Organism: Desulforamulus reducens (Prokaryotes > Bacteria > Clostridia > Desulforamulus)
Derived from the reference map by orthology, which does not show that the pathway is active here.
Class: Metabolism > Metabolism of terpenoids and polyketides

Reactions:
  dTDP-glucose => dTDP-4-oxo-6-deoxy-D-glucose. dTDP-glucose <=> dTDP-4-oxo-6-deoxy-D-glucose + H2O (R06513, EC 4.2.1.46). Catalysed by dTDP-glucose 4,6-dehydratase: Dred_3035.
  (S)-4-Hydroxymandelate => 4-Hydroxyphenylglyoxylate. (S)-4-Hydroxymandelate + Oxygen <=> 4-Hydroxyphenylglyoxylate + Hydrogen peroxide (R06633, EC 1.1.3.46). Catalysed by 4-hydroxymandelate oxidase: Dred_1257.
